S-adenosyl-L-methionine biosynthesis in Weissella halotolerans DSM 20190

Class: Amino-acid biosynthesis. Proteins placed by automatic annotation (unreviewed entries).

Sub-pathway: S-adenosyl-L-methionine from L-methionine
Step 1 of 1: methionine adenosyltransferase (EC 2.5.1.6). Genes: metK (IV68_GL001079, A0A0R2FRT2)
  L-methionine + ATP + H2O = S-adenosyl-L-methionine + phosphate + diphosphate [RHEA:21080]
